Tetrahydrofolate biosynthesis in Octodon degus

Class: Cofactor biosynthesis. Proteins placed by automatic annotation (unreviewed entries).

Sub-pathway: 5,6,7,8-tetrahydrofolate from 7,8-dihydrofolate
Step 1 of 1: dihydrofolate reductase (EC 1.5.1.3). Genes: LOC101578577 (A0A6P3V9K5), LOC101561692 (A0A6P3VCS5), LOC101562780 (A0A6P6DXQ0)
  (6S)-5,6,7,8-tetrahydrofolate + NADP(+) = 7,8-dihydrofolate + NADPH + H(+) [RHEA:15009]
